# Butanoate metabolism - Flavobacterium ammoniigenes
KEGG pathway fan00650
Organism: Flavobacterium ammoniigenes (Prokaryotes > Bacteria > Bacteroidota > Flavobacterium)
Derived from the reference map by orthology, which does not show that the pathway is active here.
Class: Metabolism > Carbohydrate metabolism

Ketone body biosynthesis, acetyl-CoA => acetoacetate/3-hydroxybutyrate/acetone (module M00088, partly present)
Step 1: Acetyl-CoA <=> Acetoacetyl-CoA. 2 Acetyl-CoA <=> CoA + Acetoacetyl-CoA (R00238, EC 2.3.1.9). Catalysed by acetyl-CoA C-acetyltransferase: GENT5_17450.
Step 2: Acetoacetyl-CoA + Acetyl-CoA => (S)-3-Hydroxy-3-methylglutaryl-CoA. (S)-3-Hydroxy-3-methylglutaryl-CoA + CoA <=> Acetyl-CoA + H2O + Acetoacetyl-CoA (R01978, EC 2.3.3.10). Catalysed by hydroxymethylglutaryl-CoA synthase: mvaS (GENT5_04130).
Step 3: (S)-3-Hydroxy-3-methylglutaryl-CoA => Acetoacetate + Acetyl-CoA. (S)-3-Hydroxy-3-methylglutaryl-CoA <=> Acetyl-CoA + Acetoacetate (R01360, EC 4.1.3.4). Catalysed by hydroxymethylglutaryl-CoA lyase: mvaB (GENT5_18660).
Step 4: Acetoacetate <=> (R)-3-Hydroxybutanoate. Reaction R01361. No gene is listed for this step.
Step 5: From the product of step 3: Acetoacetate => Acetone. Reaction R01366. No gene is listed for this step.

Further reactions
Acetoacetate <=> Acetoacetyl-CoA. Succinyl-CoA + Acetoacetate <=> Succinate + Acetoacetyl-CoA (R00410, EC 2.8.3.5). Catalysed by 3-oxoacid CoA-transferase subunit A: atoD (GENT5_04860); 3-oxoacid CoA-transferase subunit B: atoA (GENT5_04870).
Succinate <=> Fumarate. Quinone + Succinate <=> Hydroquinone + Fumarate (R02164, EC 1.3.5.1). Catalysed by succinate dehydrogenase flavoprotein subunit: sdhA (GENT5_04110); succinate dehydrogenase iron-sulfur subunit: sdhB (GENT5_04100).
Pyruvate => (S)-2-Acetolactate. (S)-2-Acetolactate + CO2 <=> 2 Pyruvate (R00226, EC 2.2.1.6). Catalysed by acetolactate synthase I/II/III large subunit: ilvB (GENT5_16230); acetolactate synthase I/III small subunit: ilvH (GENT5_16220).
Crotonoyl-CoA => Butanoyl-CoA. Butanoyl-CoA + NAD+ <=> Crotonoyl-CoA + NADH + H+ (R01171, EC 1.3.1.44). Catalysed by enoyl-[acyl-carrier protein] reductase / trans-2-enoyl-CoA reductase (NAD+): fabV (GENT5_14980).
Crotonoyl-CoA <=> (S)-3-Hydroxybutanoyl-CoA. (S)-3-Hydroxybutanoyl-CoA <=> Crotonoyl-CoA + H2O (R03026, EC 4.2.1.150). Catalysed by short-chain-enoyl-CoA hydratase: crt (GENT5_05060).
(S)-3-Hydroxybutanoyl-CoA <=> Acetoacetyl-CoA. (S)-3-Hydroxybutanoyl-CoA + NAD+ <=> Acetoacetyl-CoA + NADH + H+ (R01975, EC 1.1.1.35). Catalysed by 3-hydroxyacyl-CoA dehydrogenase: GENT5_13170.
(S)-3-Hydroxybutanoyl-CoA <=> Acetoacetyl-CoA. (S)-3-Hydroxybutanoyl-CoA + NADP+ <=> Acetoacetyl-CoA + NADPH + H+ (R01976, EC 1.1.1.157). Catalysed by 3-hydroxybutyryl-CoA dehydrogenase: GENT5_13490.
